Clusters of the STRING functional association network
Organism: Bacillus subtilis subsp. subtilis str. 168

Biosynthesis of various secondary metabolites - part 2, and Mycobacterium phage PG1, Gp7: yngL, yoaK, bacH, bacG, bacE, bacD, bacC, bacB, bacA, ywfA
Biosynthesis of various secondary metabolites - part 2: bacG, bacE, bacD, bacC, bacB
Mixed, incl. Enoyl-(Acyl carrier protein) reductase, and Tautomerase enzyme: yusQ, yusR, yusS, yusT, yvrD
Ribonucleoside monophosphate biosynthetic process, and Arginine biosynthesis: guaB, purR, yabJ, purT, pbuG, purE, purK, purB, purC, purS, purQ, purL, purF, purM, purN, purH, purD, yitY, yitZ, argC, argJ, argB, argD, carA, carB, argF, yjzC, purU, pyrR, pyrP, pyrB, pyrC, pyrAA, pyrAB, pyrK, pyrD, pyrF, pyrE, pbuX, xpt, artR, artQ, artP, folD, ytzD, argH, argG, pbuO, guaC, pucK, glyA, purA
Ribonucleoside monophosphate biosynthetic process, and Permease family: guaB, purR, yabJ, purT, pbuG, purE, purK, purB, purC, purS, purQ, purL, purF, purM, purN, purH, purD, purU, pyrR, pyrP, pyrB, pyrC, pyrAA, pyrAB, pyrK, pyrD, pyrF, pyrE, pbuX, xpt, folD, pbuO, guaC, pucK, glyA, purA
Purine biosynthesis, and Purine nucleobase transport: guaB, purR, yabJ, purT, pbuG, purE, purK, purB, purC, purS, purQ, purL, purF, purM, purN, purH, purD, purU, pbuX, xpt, folD, pbuO, guaC, glyA, purA
Purine biosynthesis, and Purine nucleobase transport: guaB, pbuG, purE, purK, purB, purC, purS, purQ, purL, purF, purM, purN, purH, purD, pbuX, xpt, guaC, purA
De novo IMP biosynthetic process: purE, purK, purB, purC, purS, purQ, purL, purF, purM, purN, purH, purD
De novo IMP biosynthetic process: purQ, purL, purF, purN, purH
De novo IMP biosynthetic process: purE, purK, purB, purC, purD
De novo UMP biosynthetic process: pyrC, pyrAA, pyrAB, pyrK, pyrD, pyrF, pyrE
Ribosomal protein L33, and Ribosomal protein L31: rpmGB, rpsNB, rpmGA, rpmEB, rpmEA
Arginine biosynthesis, and Ligand-gated channel activity: argC, argJ, argB, argD, carA, carB, argF, artR, artQ, artP, ytzD, argH, argG
Arginine biosynthesis: argC, argJ, argB, argD, argH, argG
Purine nucleobase metabolic process, and Nucleoside kinase activity: dck, dgk, tilS, hprT, yerA, yfkN, guaD, adeC, deoD, pupG, cdd, udk, apt, pucH, pucR, pucJ, pucL, pucM, pucE, pucD, pucC, pucB, pucA, pucG, pucF, pucI, upp, pdp
Mixed, incl. Nucleotide salvage, and Adenine deaminase: dck, dgk, tilS, hprT, yerA, yfkN, adeC, deoD, pupG, cdd, udk, apt, upp, pdp
Phosphorylase superfamily, and Pyrimidine nucleoside metabolic process: yfkN, deoD, pupG, cdd, pdp
Adenine metabolic process, and Purine nucleobase salvage: tilS, hprT, yerA, adeC, apt
Purine metabolism: guaD, pucH, pucR, pucJ, pucL, pucM, pucE, pucD, pucC, pucB, pucA, pucF, pucI
Allantoin metabolic process, and Nucleobase transport: pucH, pucR, pucJ, pucL, pucM, pucF, pucI
Hypoxanthine catabolic process: pucE, pucD, pucC, pucB, pucA
Mixed, incl. Deoxyribonucleotide biosynthetic process, and RelA/SpoT: relP, nrdI, nrdE, nrdF, ymaB, yncF, thyA, yosS, yosP, nrdEB, nrdIB, dfrA, thyB, ndk, comEB, rsh, folC, yvdD, yvdC, tdk, relQ
Deoxyribonucleotide biosynthetic process, and NrdI Flavodoxin like: nrdI, nrdE, nrdF, ymaB, yncF, thyA, yosS, yosP, nrdEB, nrdIB, dfrA, thyB, ndk, comEB, folC, tdk
Deoxyribonucleoside monophosphate metabolic process, and UTP metabolic process: yncF, yosS, thyB, ndk, comEB, tdk
Ribonucleoside-diphosphate reductase complex, and NrdI Flavodoxin like: nrdI, nrdE, nrdF, ymaB, yosP, nrdEB, nrdIB
RelA/SpoT, and NTP pyrophosphohydrolase MazG-related, YpjD/YvdC: relP, rsh, yvdD, yvdC, relQ
Mixed, incl. Aromatic amino acid family metabolic process, and Isoprene biosynthesis: ispE, hslO, yacD, pabB, pabA, pabC, folP, folB, folK, yazB, dusB, ispD, ispF, aroK, dxr, aroA, tyrA, hisC, trpA, trpB, trpF, trpD, trpE, aroH, aroB, aroF, hepT, menH, hepS, folEA, fni, aroC, dxs, ispA, ispG, ispH, aroD, pheA, yszB, hisJ, aroX, menC, menE, menB, menH-2, menD, menF, yvzA, yvcB, yvcA, hisI, hisF, hisA, hisH, hisB, hisD, hisG, hisZ, menA
Aromatic amino acid family metabolic process, and Histidine biosynthesis: hslO, yacD, pabB, pabA, pabC, folP, folB, folK, yazB, dusB, aroK, aroA, tyrA, hisC, trpA, trpB, trpF, trpD, trpE, aroH, aroB, aroF, folEA, aroC, aroD, pheA, yszB, hisJ, aroX, yvzA, yvcB, yvcA, hisI, hisF, hisA, hisH, hisB, hisD, hisG, hisZ
Aromatic amino acid family metabolic process, and Tetrahydrofolate biosynthetic process: hslO, yacD, pabB, pabA, pabC, folP, folB, folK, yazB, dusB, aroK, aroA, tyrA, hisC, trpA, trpB, trpF, trpD, trpE, aroH, aroB, aroF, folEA, aroC, aroD, pheA, yszB, aroX
Aromatic amino acid biosynthesis: aroK, aroA, tyrA, hisC, trpA, trpB, trpF, trpD, trpE, aroB, aroF, aroC, aroD, aroX
Tryptophan biosynthesis: trpA, trpB, trpF, trpD, trpE
Chorismate biosynthetic process: aroK, aroA, aroB, aroF, aroC, aroD, aroX
Tetrahydrofolate biosynthetic process, and tRNA-dihydrouridine synthase: hslO, yacD, pabB, pabA, pabC, folP, folB, folK, yazB, dusB, folEA
4-amino-4-deoxychorismate synthase activity, and tRNA-dihydrouridine synthase: pabB, pabA, pabC, yazB, dusB
Histidine biosynthesis, and Palmitate: hisJ, yvzA, yvcB, yvcA, hisI, hisF, hisA, hisH, hisB, hisD, hisG, hisZ
Histidine biosynthesis: hisF, hisA, hisH, hisB, hisD
Isoprene biosynthesis, and Menaquinone biosynthesis: ispE, ispD, ispF, dxr, hepT, menH, hepS, fni, dxs, ispA, ispG, ispH, menC, menE, menB, menH-2, menD, menF, menA
Menaquinone biosynthesis: menC, menE, menB, menH-2, menD, menF
ATP synthesis: atpC, atpD, atpG, atpA, atpH, atpF, atpE, atpB
Isopentenyl diphosphate metabolic process: ispE, ispD, ispF, ispG, ispH
